One subsystem of EMBL GEMs Paenibacillus glucanolyticus 5162, a genome-scale metabolic model of Paenibacillus glucanolyticus 5162: 110 reactions and 146 genes.
The model file names no subsystems; reactions are grouped by the subsystem or pathway that their identifiers have in BiGG, VMH, KEGG or MetaCyc, so a group may be only a fragment of its pathway.

reaction | equation | compartment | EC | gene rule | PMID
2  hydroxymethyl phenol transport inout via proton symport | H+ [extracellular space] + 2 Hydroxymethyl phenol [extracellular space] ⇌ H+ [cytosol] + 2 Hydroxymethyl phenol [cytosol] | several | - | - | -
2 Phosphoglycolate transport inout via proton symport | H+ [extracellular space] + 2-Phosphoglycolate [extracellular space] ⇌ 2-Phosphoglycolate [cytosol] + H+ [cytosol] | several | - | - | -
3  AMP transport inout via proton symport | 3'-AMP [extracellular space] + H+ [extracellular space] ⇌ H+ [cytosol] + 3'-AMP [cytosol] | several | - | - | -
3  CMP transport in via proton symport | 3'-cmp [extracellular space] + H+ [extracellular space] ⇌ H+ [cytosol] + 3'-cmp [cytosol] | several | - | - | -
Guanosine 3  phsophate transport inout via proton symport | 3'-GMP [extracellular space] + H+ [extracellular space] ⇌ H+ [cytosol] + 3'-GMP [cytosol] | several | - | - | -
3  UMP transport in via proton symport | 3'-UMP [extracellular space] + H+ [extracellular space] ⇌ H+ [cytosol] + 3'-UMP [cytosol] | several | - | - | -
L arabinitol transport via passive diffusion | L Arabinitol [extracellular space] ⇌ L Arabinitol [cytosol] | several | - | - | -
N-Acetyl-D-glucosamine transport via PEP:Pyr PTS | Phosphoenolpyruvate [cytosol] + N-Acetyl-D-glucosamine [extracellular space] → N-Acetyl-D-glucosamine 6-phosphate [cytosol] + Pyruvate [cytosol] | several | - | (WDY75_RS29685 and WP_036636539.1 and WP_036642192.1) or (WDY75_RS23150 and WP_036642192.1 and WP_036643006.1) or (WDY75_RS29685 and WP_036636539.1 and WDY75_RS12525 and WP_036642192.1) | -
L-arabinose transport via ABC system | ATP [cytosol] + H2O [cytosol] + L-Arabinose [extracellular space] → ADP [cytosol] + L-Arabinose [cytosol] + H+ [cytosol] + Phosphate [cytosol] | several | 3.6.3.17 | WP_036637188.1 or (WP_006208918.1 and WP_036643028.1 and WDY75_RS23035) | -
L-arabinose transport via proton symport | L-Arabinose [extracellular space] + H+ [extracellular space] ⇌ L-Arabinose [cytosol] + H+ [cytosol] | several | - | WP_036643975.1 | -
Arbutin transport via PEPPyr PTS | Phosphoenolpyruvate [cytosol] + Arbutin [extracellular space] → Arbutin 6-phosphate [cytosol] + Pyruvate [cytosol] | several | - | WDY75_RS23150 and WDY75_RS12525 and WP_036643006.1 | -
Beta Alanine transport in via proton symport | Beta-Alanine [extracellular space] + H+ [extracellular space] → Beta-Alanine [cytosol] + H+ [cytosol] | several | - | WP_036642199.1 | -
Butanesulfonate transport via ABC system | ATP [cytosol] + H2O [cytosol] + Butanesulfonate [extracellular space] → ADP [cytosol] + H+ [cytosol] + Phosphate [cytosol] + Butanesulfonate [cytosol] | several | - | WP_006210968.1 and WDY75_RS13505 and WP_036637416.1 | -
Calcium efflux  via ABC system | ATP [cytosol] + Calcium [cytosol] + H2O [cytosol] → ADP [cytosol] + H+ [cytosol] + Phosphate [cytosol] + Calcium [extracellular space] | several | 3.6.3, 3.6.3.8 | WP_036636565.1 | -
Calcium transport inout via proton antiporter | Calcium [cytosol] + H+ [extracellular space] ⇌ H+ [cytosol] + Calcium [extracellular space] | several | - | cax | -
Cadmium transport out via ABC system | ATP [cytosol] + Cadmium [cytosol] + H2O [cytosol] → ADP [cytosol] + H+ [cytosol] + Phosphate [cytosol] + Cadmium [extracellular space] | several | 3.6.3.46 | WP_036643498.1 | -
Cadminum transport out via antiport | Cadmium [cytosol] + H+ [extracellular space] + Potassium [extracellular space] → H+ [cytosol] + Potassium [cytosol] + Cadmium [extracellular space] | several | - | WP_006210776.1 | -
Cellobiose transport via ATP transporter | ATP [cytosol] + H2O [cytosol] + Cellobiose [extracellular space] → ADP [cytosol] + H+ [cytosol] + Phosphate [cytosol] + Cellobiose [cytosol] | several | - | WDY75_RS24460 and WP_036641210.1 and WP_036641211.1 and WDY75_RS24445 and WDY75_RS24450 | -
Cellobiose transport via PEP:Pyr PTS | Phosphoenolpyruvate [cytosol] + Cellobiose [extracellular space] → Pyruvate [periplasm] + 6pgg c [cytosol] | several | - | - | -
Choline transport via ABC system | ATP [cytosol] + H2O [cytosol] + Choline [extracellular space] → ADP [cytosol] + Choline [cytosol] + H+ [cytosol] + Phosphate [cytosol] | several | - | WDY75_RS27160 and WDY75_RS10855 | -
Choline sulfate transport in via ABC system | ATP [cytosol] + H2O [cytosol] + Choline sulfate [extracellular space] → ADP [cytosol] + H+ [cytosol] + Phosphate [cytosol] + Choline sulfate [cytosol] | several | - | - | -
Chromate transport out via proton antiport | H+ [extracellular space] + Chromate [cytosol] → H+ [cytosol] + Chromate [extracellular space] | several | - | WP_036641124.1 or WP_036641237.1 | -
Copper export via ATPase | ATP [cytosol] + Cu2+ [cytosol] + H2O [cytosol] → ADP [cytosol] + H+ [cytosol] + Phosphate [cytosol] + Cu2+ [extracellular space] | several | 3.6.3.4 | WP_036638122.1 or WDY75_RS01060 | -
Cytidine transport in via proton symport | Cytidine [extracellular space] + H+ [extracellular space] → Cytidine [cytosol] + H+ [cytosol] | several | - | WP_036643562.1 | -
D-alanine transport via proton symport | D-Alanine [extracellular space] + H+ [extracellular space] ⇌ D-Alanine [cytosol] + H+ [cytosol] | several | - | WP_036638659.1 | -
Dodecanoate transport via proton symport | Dodecanoate (n-C12:0) [periplasm] + H+ [periplasm] → Dodecanoate (n-C12:0) [cytosol] + H+ [cytosol] | several | - | - | -
Dextrin transport in via proton symport | H+ [extracellular space] + Dextrin [extracellular space] → H+ [cytosol] + Dextrin [cytosol] | several | - | - | -
Dipeptide transport via ABC system  cgly | ATP [cytosol] + H2O [cytosol] + Cys-Gly [extracellular space] → ADP [cytosol] + Cys-Gly [cytosol] + H+ [cytosol] + Phosphate [cytosol] | several | - | WP_006209062.1 and WP_006209063.1 and WP_006209064.1 and WDY75_RS22295 | -
Ethanesulfonate transport via ABC system | ATP [cytosol] + H2O [cytosol] + Ethanesulfonate [extracellular space] → ADP [cytosol] + H+ [cytosol] + Phosphate [cytosol] + Ethanesulfonate [cytosol] | several | - | WP_006210968.1 and WDY75_RS13505 and WP_036637416.1 | -
Iron (II) transport via ABC system | ATP [cytosol] + H2O [cytosol] + Fe2+ [extracellular space] → ADP [cytosol] + Fe2+ [cytosol] + H+ [cytosol] + Phosphate [cytosol] | several | - | WP_006208739.1 or WP_006208740.1 or era or (WP_006208740.1 and WDY75_RS23945) or (WDY75_RS26390 and WDY75_RS26385 and WP_036641503.1) or (WP_006212374.1 and WP_036642584.1 and WP_036642586.1) | -
Formate transport in via proton symport | Formate [extracellular space] + H+ [extracellular space] → Formate [cytosol] + H+ [cytosol] | several | - | WP_036640048.1 | -
D-fructose transport via PEP:Pyr PTS | Phosphoenolpyruvate [cytosol] + D-Fructose [extracellular space] → D-Fructose 1-phosphate [cytosol] + Pyruvate [cytosol] | several | - | WP_036639601.1 or (WDY75_RS23150 and WP_036639601.1 and WP_036643006.1) | -
D-galactose transport via ABC system | ATP [cytosol] + H2O [cytosol] + D-Galactose [extracellular space] → ADP [cytosol] + D-Galactose [cytosol] + H+ [cytosol] + Phosphate [cytosol] | several | 3.6.3.17 | WP_036637343.1 | -
Galactitol transport via PEP:Pyr PTS | Phosphoenolpyruvate [cytosol] + Galactitol [extracellular space] → Galactitol 1-phosphate [cytosol] + Pyruvate [cytosol] | several | - | - | -
D-glucosamine transport via PEP:Pyr PTS | Phosphoenolpyruvate [cytosol] + D-Glucosamine [extracellular space] → D-Glucosamine 6-phosphate [cytosol] + Pyruvate [cytosol] | several | - | WDY75_RS23150 and WDY75_RS21610 and WP_036643006.1 | -
D gluconate transport via proton symport | H+ [extracellular space] + D Gluconate [extracellular space] → H+ [cytosol] + D Gluconate [cytosol] | several | - | - | -
D-gluconate transport via proton symport, reversible | D-Gluconate [extracellular space] + H+ [extracellular space] ⇌ D-Gluconate [cytosol] + H+ [cytosol] | several | - | WDY75_RS01135 or WDY75_RS22875 | -
D-glucose transport via PEP:Pyr PTS | Phosphoenolpyruvate [cytosol] + D-Glucose [extracellular space] → D-Glucose 6-phosphate [cytosol] + Pyruvate [cytosol] | several | - | (WDY75_RS23150 and WP_036643005.1 and WP_036643006.1) or (WDY75_RS29685 and WP_036636539.1 and WDY75_RS12525 and WP_036642192.1) | -
L-glutamine transport via ABC system | ATP [cytosol] + H2O [cytosol] + L-Glutamine [extracellular space] → ADP [cytosol] + L-Glutamine [cytosol] + H+ [cytosol] + Phosphate [cytosol] | several | 3.6.3.21 | (WP_036643011.1 and WP_036643586.1 and WP_036644261.1) or (WDY75_RS28080 and WDY75_RS28075 and WDY75_RS28070 and WP_051449352.1) | -
L-glutamate transport via ABC system | ATP [cytosol] + H2O [cytosol] + L-Glutamate [extracellular space] → ADP [cytosol] + L-Glutamate [cytosol] + H+ [cytosol] + Phosphate [cytosol] | several | 3.6.3.21 | WP_036638080.1 and WP_081742720.1 | -
Glucan transport via ATP transporter | ATP [cytosol] + H2O [cytosol] + Beta-1,3/1,4-glucan (Barley, n=6, Glc beta1->3,4 Glc) [extracellular space] → ADP [cytosol] + H+ [cytosol] + Phosphate [cytosol] + Beta-1,3/1,4-glucan (Barley, n=6, Glc beta1->3,4 Glc) [cytosol] | several | - | - | -
Glucan transport via ATP transporter | ATP [cytosol] + H2O [cytosol] + Beta-1,3/1,4-glucan (Barley, n=4, Glc beta1->3,4 Glc) [extracellular space] → ADP [cytosol] + H+ [cytosol] + Phosphate [cytosol] + Beta-1,3/1,4-glucan (Barley, n=4, Glc beta1->3,4 Glc) [cytosol] | several | - | - | -
Na+/glutamate symport | L-Glutamate [extracellular space] + Sodium [extracellular space] → L-Glutamate [cytosol] + Sodium [cytosol] | several | - | WDY75_RS06945 | -
Glycine betaine transport via ABC system | ATP [cytosol] + H2O [cytosol] + Glycine betaine [extracellular space] → ADP [cytosol] + Glycine betaine [cytosol] + H+ [cytosol] + Phosphate [cytosol] | several | - | (WDY75_RS27160 and WDY75_RS10855) or (WDY75_RS06175 and WDY75_RS06170 and WDY75_RS06165) | -
Glycine betaine transport via proton symport, reversible | Glycine betaine [extracellular space] + H+ [extracellular space] ⇌ Glycine betaine [cytosol] + H+ [cytosol] | several | - | WP_036640610.1 | -
Sn-Glycerol 3-phosphate transport via ABC system | ATP [cytosol] + H2O [cytosol] + Glycerol 3-phosphate [extracellular space] → ADP [cytosol] + Glycerol 3-phosphate [cytosol] + H+ [cytosol] + Phosphate [cytosol] | several | 3.6.3.20 | (WDY75_RS09395 and WP_036636650.1 and WP_086936527.1) or (WDY75_RS28290 and WDY75_RS26990 and WP_036638673.1 and WP_036638675.1) or (WDY75_RS26190 and WDY75_RS26180 and WP_006209387.1 and WP_036644181.1) | -
Hexadecanoate transport via proton symport | H+ [periplasm] + Hexadecanoate (n-C16:0) [periplasm] → H+ [cytosol] + Hexadecanoate (n-C16:0) [cytosol] | several | - | WDY75_RS18920 | -
Hexanesulfonate transport via ABC system | ATP [cytosol] + H2O [cytosol] + Hexanesulfonate [extracellular space] → ADP [cytosol] + H+ [cytosol] + Phosphate [cytosol] + Hexanesulfonate [cytosol] | several | - | WP_006210968.1 and WDY75_RS13505 and WP_036637416.1 | -
Mercury transport | Hg2+ [extracellular space] ⇌ Hg2+ [cytosol] | several | - | WP_036640228.1 | -
L histidine reversible transport via proton symport | H+ [extracellular space] + L-Histidine [extracellular space] ⇌ H+ [cytosol] + L-Histidine [cytosol] | several | - | WP_036642199.1 | -
Ydroxyphenylacetate transport in via proton symporter | H+ [extracellular space] + 4-Hydroxyphenylacetate [extracellular space] ⇌ H+ [cytosol] + 4-Hydroxyphenylacetate [cytosol] | several | - | - | -
Hydroquinone transport inout via proton symport | H+ [extracellular space] + Hydroquinone [extracellular space] ⇌ H+ [cytosol] + Hydroquinone [cytosol] | several | - | - | -
Isethionate transport via ABC system | ATP [cytosol] + H2O [cytosol] + Isethionate [extracellular space] → ADP [cytosol] + H+ [cytosol] + Phosphate [cytosol] + Isethionate [cytosol] | several | - | WP_006210968.1 and WDY75_RS13505 and WP_036637416.1 | -
Potassium ABC transporter | ATP [cytosol] + H2O [cytosol] + Potassium [extracellular space] → ADP [cytosol] + H+ [cytosol] + Potassium [cytosol] + Phosphate [cytosol] | several | 3.6.3.12 | kdpB and WP_036644051.1 and WP_051449354.1 | -
Potassium transport via uniport (facilitated diffusion) | Potassium [extracellular space] → Potassium [cytosol] | several | - | WDY75_RS10915 | -
Lactose transport via ABC system (import) | ATP [cytosol] + H2O [cytosol] + Lactose [extracellular space] → ADP [cytosol] + H+ [cytosol] + Lactose [cytosol] + Phosphate [cytosol] | several | - | (WDY75_RS10945 and WDY75_RS10940 and WP_036641893.1) or (WDY75_RS01735 and WP_036636650.1 and WP_036641942.1) | -
Cysteate transport via ABC system | ATP [cytosol] + H2O [cytosol] + L-Cysteate [extracellular space] → ADP [cytosol] + H+ [cytosol] + Phosphate [cytosol] + L-Cysteate [cytosol] | several | - | WP_006210968.1 and WDY75_RS13505 and WP_036637416.1 | -
Laminoribiose transport via ABC-transporter | ATP [cytosol] + H2O [cytosol] + Laminaribiose [extracellular space] → ADP [cytosol] + H+ [cytosol] + Phosphate [cytosol] + Laminaribiose [cytosol] | several | - | WDY75_RS24460 and WP_036641210.1 and WP_036641211.1 and WDY75_RS24445 and WDY75_RS24450 | -
L lysine transport out via proton antiport reversible | L-Lysine [cytosol] + H+ [extracellular space] → H+ [cytosol] + L-Lysine [extracellular space] | several | - | WP_036638178.1 | -
Maltose transport via ABC system | ATP [cytosol] + H2O [cytosol] + Maltose [extracellular space] → ADP [cytosol] + H+ [cytosol] + Maltose [cytosol] + Phosphate [cytosol] | several | 3.6.3.19 | (WDY75_RS26955 and WP_006212758.1 and WP_036638685.1) or (WDY75_RS26190 and WDY75_RS26185 and WDY75_RS26180) or (WDY75_RS26190 and WDY75_RS26180 and WP_006209387.1 and WP_036644181.1) | -
MALTHPabc | ATP [cytosol] + H2O [cytosol] + Maltoheptaose [extracellular space] → ADP [cytosol] + H+ [cytosol] + Maltoheptaose [cytosol] + Phosphate [cytosol] | several | - | - | -
D-mannose transport via PEP:Pyr PTS | Phosphoenolpyruvate [cytosol] + D-Mannose [extracellular space] → D-Mannose 6-phosphate [cytosol] + Pyruvate [cytosol] | several | - | WDY75_RS23150 and WP_036636506.1 and WP_036643006.1 | -
L-methionine transport via ABC system | ATP [cytosol] + H2O [cytosol] + L-Methionine [extracellular space] → ADP [cytosol] + H+ [cytosol] + L-Methionine [cytosol] + Phosphate [cytosol] | several | - | WP_006212612.1 and WDY75_RS05210 and WP_036644713.1 | -
Magnesium transport in/out via permease (no H+) | Magnesium [extracellular space] → Magnesium [cytosol] | several | - | corA or WDY75_RS04690 or WP_036640831.1 or WP_036643219.1 | -
Manganese transport via ABC system | ATP [cytosol] + H2O [cytosol] + Mn2+ [extracellular space] → ADP [cytosol] + H+ [cytosol] + Mn2+ [cytosol] + Phosphate [cytosol] | several | 3.6.3.35 | (WP_036636745.1 and WP_036636746.1) or (WP_036639269.1 and WP_036639271.1 and WP_036639273.1 and WP_036639274.1) | -
Mannitol transport via PEP:Pyr PTS | Phosphoenolpyruvate [cytosol] + D-Mannitol [extracellular space] → D-Mannitol 1-phosphate [cytosol] + Pyruvate [cytosol] | several | - | (WDY75_RS29685 and WP_036636539.1 and WDY75_RS00650) or (WDY75_RS23150 and WDY75_RS00650 and WP_036643006.1) | -
Methanesulfonate transport via ABC system | ATP [cytosol] + H2O [cytosol] + Methanesulfonate [extracellular space] → ADP [cytosol] + H+ [cytosol] + Methanesulfonate [cytosol] + Phosphate [cytosol] | several | - | WP_006210968.1 and WDY75_RS13505 and WP_036637416.1 | -
Ammonia ireversible transport (periplasm) | H+ [periplasm] + Ammonium [periplasm] → H+ [cytosol] + Ammonium [cytosol] | several | - | WP_036641579.1 | -
Nickel transport via ABC system | ATP [cytosol] + H2O [cytosol] + Nickel [extracellular space] → ADP [cytosol] + H+ [cytosol] + Nickel [cytosol] + Phosphate [cytosol] | several | 3.6.3.24 | - | -
O-antigen unit (O5) translocase | H+ [periplasm] + Undecaprenyl diphosphate galactose-rhamnose-mannose-abequose-acetyl [cytosol] → H+ [cytosol] + Undecaprenyl diphosphate galactose-rhamnose-mannose-abequose-acetyl [periplasm] | several | - | - | -
O-antigen unit (O5) translocase | Undecaprenyl diphosphate galactose-rhamnose-mannose-abequose-acetyl [periplasm] → Undecaprenyl diphosphate galactose-rhamnose-mannose-abequose-acetyl [extracellular space] | several | - | - | -
Octadecanoate transport via proton symport | H+ [periplasm] + Octadecanoate (n-C18:0) [periplasm] → H+ [cytosol] + Octadecanoate (n-C18:0) [cytosol] | several | - | - | -
Octadecenoate transport via proton symport | H+ [periplasm] + Octadecenoate (n-C18:1) [periplasm] → H+ [cytosol] + Octadecenoate (n-C18:1) [cytosol] | several | - | - | -
Pdima translocase | Phthiocerol dimycocerosate A (Mtb) [cytosol] → Phthiocerol dimycocerosate A (Mtb) [extracellular space] | several | - | - | -
L phenylalanine reversible transport via proton symport | H+ [extracellular space] + L-Phenylalanine [extracellular space] ⇌ H+ [cytosol] + L-Phenylalanine [cytosol] | several | - | WP_036642199.1 | -
Phosphate transport via ABC system | ATP [cytosol] + H2O [cytosol] + Phosphate [extracellular space] → ADP [cytosol] + H+ [cytosol] + 2 Phosphate [cytosol] | several | 3.6.3.27 | pstB or (pstB and pstA and WP_036643286.1 and WP_063455948.1) | -
Phosphate transport in/out via three Na+ symporter | 3 Sodium [extracellular space] + Phosphate [extracellular space] → 3 Sodium [cytosol] + Phosphate [cytosol] | several | - | WP_006207868.1 or WP_036644463.1 | -
L-proline transport via ABC system | ATP [cytosol] + H2O [cytosol] + L-Proline [extracellular space] → ADP [cytosol] + H+ [cytosol] + Phosphate [cytosol] + L-Proline [cytosol] | several | - | (WDY75_RS27160 and WDY75_RS10855) or (WP_006212715.1 and WP_036641977.1) | -
Putrescine transport via ABC system | ATP [cytosol] + H2O [cytosol] + Putrescine [extracellular space] → ADP [cytosol] + H+ [cytosol] + Phosphate [cytosol] + Putrescine [cytosol] | several | 3.6.3.31 | WDY75_RS29645 and WDY75_RS29640 and WP_036644275.1 and WDY75_RS29630 | -
Agmatine/putrescine antiporter (periplasm) | Putrescine [cytosol] + Agmatine [periplasm] ⇌ Agmatine [cytosol] + Putrescine [periplasm] | several | - | WP_036642199.1 | -
Raffinose transport in via proton symport | H+ [extracellular space] + Raffinose [extracellular space] → H+ [cytosol] + Raffinose [cytosol] | several | - | - | -
Salicin transport via PEP:Pyr PTS | Phosphoenolpyruvate [cytosol] + Salicin [extracellular space] → Pyruvate [cytosol] + Salicin 6-phosphate [cytosol] | several | - | WDY75_RS23150 and WDY75_RS12525 and WP_036643006.1 | -
Sulfate transport in via proton symport | H+ [extracellular space] + Sulfate [extracellular space] → H+ [cytosol] + Sulfate [cytosol] | several | - | WP_081742795.1 | -
Spermidine transport via ABC system | ATP [cytosol] + H2O [cytosol] + Spermidine [extracellular space] → ADP [cytosol] + H+ [cytosol] + Phosphate [cytosol] + Spermidine [cytosol] | several | 3.6.3.31 | WDY75_RS29645 and WDY75_RS29640 and WP_036644275.1 and WDY75_RS29630 | -
Sulfur diffusion | Sulfur [extracellular space] ⇌ Sulfur [cytosol] | several | - | none (spontaneous) | -
Sucrose transport via PEP:Pyr PTS | Phosphoenolpyruvate [cytosol] + Sucrose [extracellular space] → Pyruvate [cytosol] + Sucrose 6-phosphate [cytosol] | several | - | WDY75_RS23150 and WP_036637134.1 and WP_036643006.1 | -
Sulfoacetate transport via ABC system | ATP [cytosol] + H2O [cytosol] + Sulfoacetate [extracellular space] → ADP [cytosol] + H+ [cytosol] + Phosphate [cytosol] + Sulfoacetate [cytosol] | several | - | WP_006210968.1 and WDY75_RS13505 and WP_036637416.1 | -
Tartrate/succinate antiporter | Succinate [cytosol] + L-tartrate [extracellular space] ⇌ L-tartrate [cytosol] + Succinate [extracellular space] | several | - | WP_051449231.1 | -
Taurine transport via ABC system | ATP [cytosol] + H2O [cytosol] + Taurine [extracellular space] → ADP [cytosol] + H+ [cytosol] + Phosphate [cytosol] + Taurine [cytosol] | several | 3.6.3.36 | WP_006210968.1 and WDY75_RS13505 and WP_036637416.1 | -
Thymidine transport in via proton symport | H+ [extracellular space] + Thymidine [extracellular space] → H+ [cytosol] + Thymidine [cytosol] | several | - | WP_036643562.1 | -
Trehalose transport via PEP:Pyr PTS | Phosphoenolpyruvate [cytosol] + Trehalose [extracellular space] → Pyruvate [cytosol] + Alpha,alpha'-Trehalose 6-phosphate [cytosol] | several | 2.7.1.69 | WDY75_RS23150 and WP_036642671.1 and WP_036643006.1 | -
L tryptophan reversible transport via proton symport | H+ [extracellular space] + L-Tryptophan [extracellular space] ⇌ H+ [cytosol] + L-Tryptophan [cytosol] | several | - | WP_036642199.1 | -
Thiosulfate transport via ABC system | ATP [cytosol] + H2O [cytosol] + Thiosulfate [extracellular space] → ADP [cytosol] + H+ [cytosol] + Phosphate [cytosol] + Thiosulfate [cytosol] | several | 3.6.3.25 | WDY75_RS06830 and cysT and WP_036642336.1 and WP_036643775.1 | -
Tetradecanoate transport via proton symport | H+ [periplasm] + Tetradecanoate (n-C14:0) [periplasm] → H+ [cytosol] + Tetradecanoate (n-C14:0) [cytosol] | several | - | - | -
L tyrosine reversible transport via proton symport | H+ [extracellular space] + L-Tyrosine [extracellular space] ⇌ H+ [cytosol] + L-Tyrosine [cytosol] | several | - | WP_036642199.1 | -
Uracil transport in via proton symport | H+ [extracellular space] + Uracil [extracellular space] → H+ [cytosol] + Uracil [cytosol] | several | - | WP_036644832.1 | -
Urate permease | H+ [extracellular space] + Urate [extracellular space] ⇌ H+ [cytosol] + Urate [cytosol] | several | - | WP_036643683.1 | -
Xanthine transport in via proton symport | H+ [extracellular space] + Xanthine [extracellular space] → H+ [cytosol] + Xanthine [cytosol] | several | - | WP_036640790.1 or WP_036643683.1 | -
Xylotriose ABC transport | ATP [cytosol] + H2O [cytosol] + Xylotriose [extracellular space] → ADP [cytosol] + H+ [cytosol] + Phosphate [cytosol] + Xylotriose [cytosol] | several | - | - | -
D-xylose transport via ABC system | ATP [cytosol] + H2O [cytosol] + D-Xylose [extracellular space] → ADP [cytosol] + H+ [cytosol] + Phosphate [cytosol] + D-Xylose [cytosol] | several | - | chvE and WP_036641274.1 and mmsB | -
Oligo-xylan ABC transport | ATP [cytosol] + H2O [cytosol] + Xylan (4 backbone units, 1 glcur side chain) [extracellular space] → ADP [cytosol] + H+ [cytosol] + Phosphate [cytosol] + Xylan (4 backbone units, 1 glcur side chain) [cytosol] | several | - | - | -
Xylobiose ABC transport | ATP [cytosol] + H2O [cytosol] + Xylobiose [extracellular space] → ADP [cytosol] + H+ [cytosol] + Phosphate [cytosol] + Xylobiose [cytosol] | several | - | - | -
Cobalt transport via ABC system | ATP [cytosol] + H2O [cytosol] + Co2+ [extracellular space] → ADP [cytosol] + Co2+ [cytosol] + H+ [cytosol] + Phosphate [cytosol] | several | - | (WP_036644647.1 and WDY75_RS05480) or (WP_036644102.1 and WDY75_RS28715 and WP_036644106.1) | -
Cobalt (Co+2) transport via diffusion (extracellular to cytoplasm) | Co2+ [cytosol] ⇌ Co2+ [extracellular space] | several | - | corA | -
Nitrite transport in via proton symport, reversible | H+ [extracellular space] + Nitrite [extracellular space] ⇌ H+ [cytosol] + Nitrite [cytosol] | several | - | WDY75_RS19350 | -
Nitrite transport out via proton antiport | Nitrite [cytosol] + H+ [extracellular space] → H+ [cytosol] + Nitrite [extracellular space] | several | - | WDY75_RS19350 | -
D-ribose transport via ABC system | ATP [cytosol] + H2O [cytosol] + D-Ribose [extracellular space] → ADP [cytosol] + H+ [cytosol] + Phosphate [cytosol] + D-Ribose [cytosol] | several | 3.6.3.17 | WP_006209281.1 and rbsC and rbsD and rbsB | -
D ribose transport out via ABC system | ATP [cytosol] + H2O [cytosol] + D-Ribose [cytosol] → ADP [cytosol] + H+ [cytosol] + Phosphate [cytosol] + D-Ribose [extracellular space] | several | - | WP_006209281.1 and rbsC and rbsD and rbsB | -
Zinc transport out via antiport | Zinc [cytosol] + H+ [extracellular space] + Potassium [extracellular space] → H+ [cytosol] + Potassium [cytosol] + Zinc [extracellular space] | several | - | WP_006210776.1 | -
Zinc transport via ABC system | ATP [cytosol] + H2O [cytosol] + Zinc [extracellular space] → ADP [cytosol] + H+ [cytosol] + Phosphate [cytosol] + Zinc [cytosol] | several | 3.6.3.5 | WP_036636745.1 and WP_036636746.1 | -

Genes: WDY75_RS29685, WP_036636539.1, WP_036642192.1, WDY75_RS23150, WP_036643006.1, WDY75_RS12525, WP_036642199.1, WP_036637188.1, WP_006208918.1, WP_036643028.1, WDY75_RS23035, WP_036643975.1, WP_006210968.1, WDY75_RS13505, WP_036637416.1, WP_036636565.1, cax, WP_036643498.1, WP_006210776.1, WDY75_RS24460, WP_036641210.1, WP_036641211.1, WDY75_RS24445, WDY75_RS24450, WDY75_RS27160, WDY75_RS10855, WP_036644647.1, WDY75_RS05480, WP_036644102.1, WDY75_RS28715, WP_036644106.1, corA, WP_036641124.1, WP_036641237.1, WP_036638122.1, WDY75_RS01060, WP_036643562.1, WP_036638659.1, WP_006209062.1, WP_006209063.1, WP_006209064.1, WDY75_RS22295, WP_006208739.1, WP_006208740.1, era, WDY75_RS23945, WDY75_RS26390, WDY75_RS26385, WP_036641503.1, WP_006212374.1, WP_036642584.1, WP_036642586.1, WP_036640048.1, WP_036639601.1, WP_036637343.1, WDY75_RS21610, WDY75_RS01135, WDY75_RS22875, WP_036643005.1, WP_036643011.1, WP_036643586.1, WP_036644261.1, WDY75_RS28080, WDY75_RS28075, WDY75_RS28070, WP_051449352.1, WP_036638080.1, WP_081742720.1, WDY75_RS06945, WDY75_RS06175, WDY75_RS06170, WDY75_RS06165, WP_036640610.1, WDY75_RS09395, WP_036636650.1, WP_086936527.1, WDY75_RS28290, WDY75_RS26990, WP_036638673.1, WP_036638675.1, WDY75_RS26190, WDY75_RS26180, WP_006209387.1, WP_036644181.1, WDY75_RS18920, WP_036640228.1, kdpB, WP_036644051.1, WP_051449354.1, WDY75_RS10915, WDY75_RS10945, WDY75_RS10940, WP_036641893.1, WDY75_RS01735, WP_036641942.1, WP_036638178.1, WDY75_RS26955, WP_006212758.1, WP_036638685.1, WDY75_RS26185, WP_036636506.1, WP_006212612.1, WDY75_RS05210, WP_036644713.1, WDY75_RS04690, WP_036640831.1, WP_036643219.1, WP_036636745.1, WP_036636746.1, WP_036639269.1, WP_036639271.1, WP_036639273.1, WP_036639274.1, WDY75_RS00650, WP_036641579.1, WDY75_RS19350, pstB, pstA, WP_036643286.1, WP_063455948.1, WP_006207868.1, WP_036644463.1, WP_006212715.1, WP_036641977.1, WDY75_RS29645, WDY75_RS29640, WP_036644275.1, WDY75_RS29630, WP_006209281.1, rbsC, rbsD, rbsB, WP_081742795.1, WP_036637134.1, WP_051449231.1, WP_036642671.1, WDY75_RS06830, cysT, WP_036642336.1, WP_036643775.1, WP_036644832.1, WP_036643683.1, WP_036640790.1, chvE, WP_036641274.1, mmsB

Subsystem: Transport